Lipid metabolism > lipid trafficking > endoplasmic reticulum-plastid lipid transfer > phospholipid transverse translocation > ALA-ALIS flippase complex
Marchantia polymorpha, MapMan bin assignment (MapMan store resource 538)

Identifier: 5.7.3.1.1
Parent bin: Lipid metabolism > lipid trafficking > endoplasmic reticulum-plastid lipid transfer > phospholipid transverse translocation
Child terms with annotated genes: Lipid metabolism > lipid trafficking > endoplasmic reticulum-plastid lipid transfer > phospholipid transverse translocation > ALA-ALIS flippase complex > P4-type ATPase component ALA (7); Lipid metabolism > lipid trafficking > endoplasmic reticulum-plastid lipid transfer > phospholipid transverse translocation > ALA-ALIS flippase complex > regulatory component ALIS (1)

Lipid metabolism > lipid trafficking > endoplasmic reticulum-plastid lipid transfer > phospholipid transverse translocation > ALA-ALIS flippase complex > P4-type ATPase component ALA (7):
mapoly0005s0144, mapoly0020s0104, mapoly0020s0113, mapoly0026s0031, mapoly0053s0006, mapoly0086s0023, mapoly0152s0029

Lipid metabolism > lipid trafficking > endoplasmic reticulum-plastid lipid transfer > phospholipid transverse translocation > ALA-ALIS flippase complex > regulatory component ALIS (1):
mapoly0009s0074
